AGORA2 Proteus vulgaris CSUR P1867: Folate metabolism
Organism: Proteus vulgaris CSUR P1867
23 reactions and 20 genes.
Reactions are grouped by the subsystem they have in other AGORA2 strains.

- chorismate + L-glutamine => 4-amino-4-deoxychorismate + L-glutamate in the cytoplasm. 4-amino-4-deoxychorismate synthase (EC 2.6.1.85), encoded by Proteus_vulgaris_CSUR_P1867__.RAST.CDS.3111 or Proteus_vulgaris_CSUR_P1867__.RAST.CDS.15 or Proteus_vulgaris_CSUR_P1867__.RAST.CDS.2380. MetaNetX MNXR30623.
- 4-amino-4-deoxychorismate => 4-Aminobenzoate + H+ + Pyruvate in the cytoplasm. 4-aminobenzoate synthase (EC 4.1.3.38), encoded by Proteus_vulgaris_CSUR_P1867__.RAST.CDS.301. MetaNetX MNXR467.
- 2-Amino-4-hydroxy-6-hydroxymethyl-7,8-dihydropteridine + 4-Aminobenzoate => Dihydropteroate + H2O in the cytoplasm. dihydropteroate synthase (EC 2.5.1.15), encoded by Proteus_vulgaris_CSUR_P1867__.RAST.CDS.2823. MetaNetX MNXR1587.
- ATP + Dihydropteroate + L-glutamate => ADP + 7,8-Dihydrofolate + H+ + phosphate in the cytoplasm. dihydrofolate synthase (EC 6.3.2.12), encoded by Proteus_vulgaris_CSUR_P1867__.RAST.CDS.977 and Proteus_vulgaris_CSUR_P1867__.RAST.CDS.977. MetaNetX MNXR32670.
- 7,8-Dihydrofolate + NADP+ <=> Folate + NADPH in the cytoplasm. dihydrofolate reductase (EC 1.5.1.3), encoded by Proteus_vulgaris_CSUR_P1867__.RAST.CDS.2467. MetaNetX MNXR2269.
- 7,8-Dihydrofolate + H+ + NADPH <=> NADP+ + 5,6,7,8-Tetrahydrofolate in the cytoplasm. Dihydrofolate Reductase (EC 1.5.1.3), encoded by Proteus_vulgaris_CSUR_P1867__.RAST.CDS.2467. Rhea 15012; KEGG R00939; MetaNetX MNXR97401.
- ATP + L-glutamate + 5,6,7,8-Tetrahydrofolate => ADP + H+ + phosphate + Tetrahydrofolyl-[Glu](2) in the cytoplasm. TetrahydrofolateL-glutamate gamma-ligase (ADP-forming) (EC 6.3.2.17), encoded by Proteus_vulgaris_CSUR_P1867__.RAST.CDS.977 and Proteus_vulgaris_CSUR_P1867__.RAST.CDS.977. MetaNetX MNXR82872.
- ATP + Formate + 5,6,7,8-Tetrahydrofolate => 10-Formyltetrahydrofolate + ADP + phosphate in the cytoplasm. Formate-Tetrahydrofolate Ligase (EC 6.3.2.17), encoded by Proteus_vulgaris_CSUR_P1867__.RAST.CDS.469. MetaNetX MNXR2319.
- 10-Formyltetrahydrofolate + ATP + 4 L-glutamate => 10-formyltetrahydrofolate-[Glu](5) + ADP + 3 H2O + H+ + phosphate in the cytoplasm. Folylpolyglutamate Synthetase (10Fthf) (EC 6.3.2.17), encoded by Proteus_vulgaris_CSUR_P1867__.RAST.CDS.977 and Proteus_vulgaris_CSUR_P1867__.RAST.CDS.977. MetaNetX MNXR81305.
- 10-Formyltetrahydrofolate + H2O => Formate + H+ + 5,6,7,8-Tetrahydrofolate in the cytoplasm. formyltetrahydrofolate deformylase (EC 3.5.1.10), encoded by Proteus_vulgaris_CSUR_P1867__.RAST.CDS.2211. MetaNetX MNXR2317.
- H2O + 5,10-Methenyltetrahydrofolate <=> 10-Formyltetrahydrofolate + H+ in the cytoplasm. Methenyltetrahydrofolate Cyclohydrolase (EC 3.5.4.9), encoded by Proteus_vulgaris_CSUR_P1867__.RAST.CDS.469 or (Proteus_vulgaris_CSUR_P1867__.RAST.CDS.3359 and Proteus_vulgaris_CSUR_P1867__.RAST.CDS.3359). Rhea 23703; KEGG R01655; MetaNetX MNXR101748.
- 2-Amino-4-hydroxy-6-hydroxymethyl-7,8-dihydropteridine diphosphate + 4-Aminobenzoate => Dihydropteroate + Diphosphate in the cytoplasm. dihydropteroate synthase (EC 2.5.1.15), encoded by Proteus_vulgaris_CSUR_P1867__.RAST.CDS.2823. MetaNetX MNXR69004.
- 7,8-dihydroneopterin 3-triphosphate(4-) + 3 H2O => Dihydroneopterin + 2 H+ + 3 phosphate in the cytoplasm. alkaline phosphatase (Dihydroneopterin) (EC 3.1.3.1), encoded by Proteus_vulgaris_CSUR_P1867__.RAST.CDS.1455 or Proteus_vulgaris_CSUR_P1867__.RAST.CDS.2560 or Proteus_vulgaris_CSUR_P1867__.RAST.CDS.1710 or Proteus_vulgaris_CSUR_P1867__.RAST.CDS.1714. MetaNetX MNXR603.
- Dihydroneopterin => 2-Amino-4-hydroxy-6-hydroxymethyl-7,8-dihydropteridine + glycolaldehyde in the cytoplasm. dihydroneopterin aldolase (EC 4.1.2.25), encoded by Proteus_vulgaris_CSUR_P1867__.RAST.CDS.2492. MetaNetX MNXR1567.
- 2-Amino-4-hydroxy-6-hydroxymethyl-7,8-dihydropteridine + ATP => 2-Amino-4-hydroxy-6-hydroxymethyl-7,8-dihydropteridine diphosphate + AMP + H+ in the cytoplasm. 2-amino-4-hydroxy-6-hydroxymethyldihydropteridine diphosphokinase (EC 2.7.6.3), encoded by Proteus_vulgaris_CSUR_P1867__.RAST.CDS.1519. MetaNetX MNXR55638.
- meso-2,6-Diaminoheptanedioate + H2O + NADP+ <=> H+ + L-2-Amino-6-oxopimelate + NADPH + Ammonium in the cytoplasm. Meso-diaminopimelate D-dehydrogenase (EC 1.4.1.16), encoded by Proteus_vulgaris_CSUR_P1867__.RAST.CDS.1565. MetaNetX MNXR93769.
- 5-formyltetrahydrofolate(2-) + ATP => ADP + 5,10-Methenyltetrahydrofolate + phosphate in the cytoplasm. 5-Formethyltetrahydrofolate Cyclo-Ligase (EC 6.3.3.2), encoded by Proteus_vulgaris_CSUR_P1867__.RAST.CDS.1215. Rhea 10491; KEGG R02301; MetaNetX MNXR99668.
- 5,10-Methylenetetrahydrofolate + NADP+ <=> 5,10-Methenyltetrahydrofolate + NADPH in the cytoplasm. Methylenetetrahydrofolate Dehydrogenase (NADP) (EC 1.5.1.5), encoded by Proteus_vulgaris_CSUR_P1867__.RAST.CDS.3359 and Proteus_vulgaris_CSUR_P1867__.RAST.CDS.3359. Rhea 22815; KEGG R01220; MetaNetX MNXR101749.
- 5-Methyltetrahydrofolate + NADP+ <=> 2 H+ + 5,10-Methylenetetrahydrofolate + NADPH in the cytoplasm. methylenetetrahydrofolate reductase NADPH2 (EC 1.5.1.20), encoded by Proteus_vulgaris_CSUR_P1867__.RAST.CDS.3203. MetaNetX MNXR3645.
- GTP + H2O => Formamidopyrimidine nucleoside triphosphate in the cytoplasm. GTP 7, 8-8, 9-Dihydrolase (EC 3.5.4.16), encoded by Proteus_vulgaris_CSUR_P1867__.RAST.CDS.506. MetaNetX MNXR2834.
- Formamidopyrimidine nucleoside triphosphate + H2O => 2,5-Diaminopyrimidine nucleoside triphosphate + Formate + H+ in the cytoplasm. Formamidopyrimidine Nucleoside Triphosphate 7, 8-8, 9-Dihydrolase (EC 3.5.4.16), encoded by Proteus_vulgaris_CSUR_P1867__.RAST.CDS.506. MetaNetX MNXR85297.
- 2,5-Diaminopyrimidine nucleoside triphosphate => 2,5-Diamino-6-(5-triphosphoryl-3,4-trihydroxy-2-oxopentyl)- amino-4-oxopyrimidine in the cytoplasm. GTP 7, 8-8, 9-Dihydrolase (EC 3.5.4.16), encoded by Proteus_vulgaris_CSUR_P1867__.RAST.CDS.506. MetaNetX MNXR74388.
- 7,8-dihydroneopterin 3-triphosphate(4-) + H2O => 2,5-Diamino-6-(5-triphosphoryl-3,4-trihydroxy-2-oxopentyl)- amino-4-oxopyrimidine in the cytoplasm. 2-Amino-4-Hydroxy-6- (Erythro-1, 2, 3-Trihydroxypropyl) Dihydropteridine Triphosphate 7, 8-8, 9-Dihydrolase (EC 3.5.4.16), encoded by Proteus_vulgaris_CSUR_P1867__.RAST.CDS.506. MetaNetX MNXR74304.

Genes: Proteus_vulgaris_CSUR_P1867__.RAST.CDS.301, Proteus_vulgaris_CSUR_P1867__.RAST.CDS.3111, Proteus_vulgaris_CSUR_P1867__.RAST.CDS.15, Proteus_vulgaris_CSUR_P1867__.RAST.CDS.2380, Proteus_vulgaris_CSUR_P1867__.RAST.CDS.1455, Proteus_vulgaris_CSUR_P1867__.RAST.CDS.2560, Proteus_vulgaris_CSUR_P1867__.RAST.CDS.1710, Proteus_vulgaris_CSUR_P1867__.RAST.CDS.1714, Proteus_vulgaris_CSUR_P1867__.RAST.CDS.1565, Proteus_vulgaris_CSUR_P1867__.RAST.CDS.2467, Proteus_vulgaris_CSUR_P1867__.RAST.CDS.977, Proteus_vulgaris_CSUR_P1867__.RAST.CDS.2492, Proteus_vulgaris_CSUR_P1867__.RAST.CDS.2823, Proteus_vulgaris_CSUR_P1867__.RAST.CDS.1215, Proteus_vulgaris_CSUR_P1867__.RAST.CDS.2211, Proteus_vulgaris_CSUR_P1867__.RAST.CDS.469, Proteus_vulgaris_CSUR_P1867__.RAST.CDS.1519, Proteus_vulgaris_CSUR_P1867__.RAST.CDS.3203, Proteus_vulgaris_CSUR_P1867__.RAST.CDS.3359, Proteus_vulgaris_CSUR_P1867__.RAST.CDS.506